A KEGG organism pathway
Organism: Pseudomonas stagnisoli (Prokaryotes > Bacteria > other Gammaproteobacteria > Pseudomonas)
Genes are placed on KEGG's reference pathway by orthology. The organism may not use every step.
Only part of this genome's gene assignments is listed here.

## Reactions
  (R)-2-Methylmalate <=> 2-Methylmaleate. (R)-2-Methylmalate <=> 2-Methylmaleate + H2O (R03896, EC 4.2.1.35). Catalysed by 3-isopropylmalate/(R)-2-methylmalate dehydratase small subunit: leuD (ACOAPY_08575).
  2-Methylmaleate <=> D-erythro-3-Methylmalate. 2-Methylmaleate + H2O <=> D-erythro-3-Methylmalate (R03898, EC 4.2.1.35). Catalysed by 3-isopropylmalate/(R)-2-methylmalate dehydratase small subunit: leuD.
  Pyruvate => (S)-2-Acetolactate. (S)-2-Acetolactate + CO2 <=> 2 Pyruvate (R00226, EC 2.2.1.6). Catalysed by acetolactate synthase I/III small subunit: ilvN (ACOAPY_17255).
  Itaconate <=> Itaconyl-CoA. ATP + Itaconate + CoA <=> ADP + Orthophosphate + Itaconyl-CoA (R02404, EC 6.2.1.5). Catalysed by succinyl-CoA synthetase alpha subunit: sucD (ACOAPY_11685); succinyl-CoA synthetase beta subunit: sucC (ACOAPY_11690).

This pathway is C5-Branched dibasic acid metabolism - Pseudomonas stagnisoli.
KEGG pathway pstp00660
Class: Metabolism > Carbohydrate metabolism
